2-deoxy-D-ribose 1-phosphate degradation in Secundilactobacillus collinoides

Class: Carbohydrate degradation. Proteins placed by automatic annotation (unreviewed entries).

Sub-pathway: D-glyceraldehyde 3-phosphate and acetaldehyde from 2-deoxy-alpha-D-ribose 1-phosphate
Step 2 of 2: deoxyribose-phosphate aldolase (EC 4.1.2.4). Genes: deoC (TY91_05270, A0A166HBM4)
  2-deoxy-D-ribose 5-phosphate = D-glyceraldehyde 3-phosphate + acetaldehyde [RHEA:12821]
